UDP-D-glucuronate biosynthesis (from myo-inositol)

Organism: Populus trichocarpa
Source: Plant Reactome R-PTI-1119431

Inferred computationally, by protein orthology, from the curated rice pathway; names of forms and residue numbers follow that pathway's proteins.

Part of: Carbohydrate metabolism

Steps in order:

Reaction 1: Myo-inositol oxygenase
Reaction: O2 + Ins -> H2O + GlcA
Compartment: cytosol
Catalyst: Homologues of inositol oxygenase (LOC_OS06G36560.1), inositol oxygenase activity (EC 1.13.99.1)
Where:
  Ins = myo-inositol
  GlcA = D-glucuronate
  Homologues of inositol oxygenase (LOC_OS06G36560.1) = any of LOC7471467, LOC18107663, LOC18107349
Leads to: step 2

Reaction 2: Glucuronokinase
Reaction: GlcA + ATP -> alpha-D-glucuronate 1-phosphate + ADP
Compartment: cytosol
Catalyst: LOC7467648, glucuronokinase activity (EC 2.7.1.43)
Where:
  alpha-D-glucuronate 1-phosphate = D-glucuronate 1-phosphate
Leads to: step 3

Reaction 3: Glucuronate-1-phosphate uridylyltransferase
Reaction: alpha-D-glucuronate 1-phosphate + UTP -> UDP-GlcA + PPi
Compartment: cytosol
Catalyst: LOC7467856, glucuronate-1-phosphate uridylyltransferase activity (EC 2.7.7.44)
Where:
  UDP-GlcA = UDP-alpha-D-glucuronate(3-)

Members (5): LOC18107349, LOC18107663, LOC7467648, LOC7467856, LOC7471467